Pathway: Base excision repair - Sulfolobales archaeon HS-7
KEGG pathway sahs03410
Organism: Sulfolobales archaeon HS-7 (Prokaryotes > Archaea > Thermoproteota > unclassified Sulfolobales)
Genes are placed on KEGG's reference pathway by orthology. The organism may not use every step.
Class: Genetic Information Processing > Replication and repair

[Genes]
  HS7_07600: endonuclease III [K10773; EC 3.2.2.-, 4.2.99.18]
  HS7_19850: hypothetical protein [K04802]
  HS7_02830: DNA polymerase III sliding clamp [K04802]
  HS7_17110: flap endonuclease-1 [K04799; EC 3.1.-.-]
  HS7_17830: ATP-dependent DNA ligase [K10747; EC 6.5.1.1, 6.5.1.6, 6.5.1.7]
  HS7_21100: uracil-DNA glycosylase [K21929; EC 3.2.2.27]
  HS7_11200: uracil-DNA glycosylase [K21929; EC 3.2.2.27]
  HS7_11680: exodeoxyribonuclease III [K01142; EC 3.1.11.2]
  HS7_04250: endonuclease IV [K01151; EC 3.1.21.2]
